Galactose metabolism in Corynebacterium suranareeae

Class: Carbohydrate metabolism. Proteins placed by automatic annotation (unreviewed entries).

Member: UDP-glucose 4-epimerase (EC 5.1.3.2). Genes: galE (N24_1992, A0A160PRK1)
  UDP-alpha-D-glucose = UDP-alpha-D-galactose [RHEA:22168]
